Monoterpenoid biosynthesis - Durio zibethinus (durian)
KEGG pathway dzi00902
Organism: Durio zibethinus (durian) (Eukaryotes > Plants > Eudicots > Mallow family)
The steps and any description are KEGG's general ones. This genome's genes are matched to them by orthology.
Class: Metabolism > Metabolism of terpenoids and polyketides

[Reactions]
  (+)-Borneol => (+)-Camphor. (+)-Borneol + NAD+ <=> (+)-Camphor + NADH + H+ (R02944, EC 1.1.1.198). Catalysed by (+)-borneol dehydrogenase: 111310961, 111310962.
  (6E)-8-Hydroxygeraniol => (6E)-8-Oxogeranial. (6E)-8-Hydroxygeraniol + 2 NADP+ <=> (6E)-8-Oxogeranial + 2 NADPH + 2 H+ (R08499, EC 1.1.1.324). Catalysed by 8-hydroxygeraniol dehydrogenase: 111288725, CAD6 (111291756), 111291757, 111311783, 111311785, 111317014, 111317015.
  (-)-Menthone => (+)-Neomenthol. (+)-Neomenthol + NADP+ <=> (-)-Menthone + NADPH + H+ (R02548, EC 1.1.1.208). Catalysed by (+)-neomenthol dehydrogenase: 111284275, 111285458, 111287544, 111305930, 111306362, 111313839, 111313840, 111313843.
